L-lysine biosynthesis via DAP pathway in Limihaloglobus sulfuriphilus

Class: Amino-acid biosynthesis. Proteins placed by automatic annotation (unreviewed entries).

Sub-pathway: (S)-tetrahydrodipicolinate from L-aspartate
Step 1 of 4: aspartate kinase (EC 2.7.2.4). Genes: lysC (SMSP2_01671, A0A1Q2MF50)
  L-aspartate + ATP = 4-phospho-L-aspartate + ADP [RHEA:23776]
Step 2 of 4: aspartate-semialdehyde dehydrogenase (EC 1.2.1.11). Genes: asd (SMSP2_02599, A0A1Q2MI66)
  L-aspartate 4-semialdehyde + phosphate + NADP(+) = 4-phospho-L-aspartate + NADPH + H(+) [RHEA:24284]
Step 3 of 4: 4-hydroxy-tetrahydrodipicolinate synthase (EC 4.3.3.7). Genes: dapA_5 (SMSP2_01840, A0A1Q2MFJ3)
  L-aspartate 4-semialdehyde + pyruvate = (2S,4S)-4-hydroxy-2,3,4,5-tetrahydrodipicolinate + H2O + H(+) [RHEA:34171]
Step 4 of 4: 4-hydroxy-tetrahydrodipicolinate reductase (EC 1.17.1.8). Genes: dapB (SMSP2_00730, A0A1Q2MDP2)
  (S)-2,3,4,5-tetrahydrodipicolinate + NAD(+) + H2O = (2S,4S)-4-hydroxy-2,3,4,5-tetrahydrodipicolinate + NADH + H(+) [RHEA:35323]
  (S)-2,3,4,5-tetrahydrodipicolinate + NADP(+) + H2O = (2S,4S)-4-hydroxy-2,3,4,5-tetrahydrodipicolinate + NADPH + H(+) [RHEA:35331]

Sub-pathway: LL-2,6-diaminopimelate from (S)-tetrahydrodipicolinate (aminotransferase route)
Step 1 of 1: LL-diaminopimelate aminotransferase (EC 2.6.1.83). Genes: dapL (SMSP2_01242, A0A1Q2MDY5)
  (2S,6S)-2,6-diaminopimelate + 2-oxoglutarate = (S)-2,3,4,5-tetrahydrodipicolinate + L-glutamate + H2O + H(+) [RHEA:23988]

Sub-pathway: DL-2,6-diaminopimelate from LL-2,6-diaminopimelate
Step 1 of 1: diaminopimelate epimerase (EC 5.1.1.7). Genes: dapF (SMSP2_01466, A0A1Q2MEH8)
  (2S,6S)-2,6-diaminopimelate = meso-2,6-diaminopimelate [RHEA:15393]

Sub-pathway: L-lysine from DL-2,6-diaminopimelate
Step 1 of 1: diaminopimelate decarboxylase (EC 4.1.1.20). Genes: lysA (SMSP2_00796, A0A1Q2MDQ8)
  meso-2,6-diaminopimelate + H(+) = L-lysine + CO2 [RHEA:15101]
